Organism: Actinocorallia herbida. Proteins placed by automatic annotation (unreviewed entries).

Sub-pathway: (S)-ureidoglycolate from allantoate (aminidohydrolase route)
Step 1 of 1: allantoicase (EC 3.5.3.4). Genes: alc (EDD29_7398, A0A3N1D830)
  allantoate + H2O = (S)-ureidoglycolate + urea [RHEA:11016]

Pathway: (S)-allantoin degradation (nitrogen metabolism) in Actinocorallia herbida.
